Pathway: Glycerophospholipid metabolism - Streptococcus ferus
KEGG pathway sfer00564
Organism: Streptococcus ferus (Prokaryotes > Bacteria > Bacilli > Streptococcus)
Derived from the reference map by orthology, which does not show that the pathway is active here.
Class: Metabolism > Lipid metabolism

Phosphatidylethanolamine (PE) biosynthesis, PA => PS => PE (module M00093, complete in this genome)
1) Phosphatidate => CDP-diacylglycerol. CTP + Phosphatidate <=> Diphosphate + CDP-diacylglycerol (R01799, EC 2.7.7.41). Catalysed by phosphatidate cytidylyltransferase: cdsA (NCTC12278_01569).
2) CDP-diacylglycerol => Phosphatidylserine. CDP-diacylglycerol + L-Serine <=> CMP + Phosphatidylserine (R01800, EC 2.7.8.8). Catalysed by CDP-diacylglycerol---serine O-phosphatidyltransferase: NCTC12278_01386.
3) Phosphatidylserine => Phosphatidylethanolamine. Phosphatidylserine <=> Phosphatidylethanolamine + CO2 (R02055, EC 4.1.1.65). Catalysed by phosphatidylserine decarboxylase: psd (NCTC12278_01385).

Further reactions
1,2-Diacyl-sn-glycerol => Phosphatidate. ATP + 1,2-Diacyl-sn-glycerol <=> ADP + Phosphatidate (R02240, EC 2.7.1.107). Catalysed by diacylglycerol kinase (ATP): dagK_2 (NCTC12278_00643).
sn-Glycero-3-phosphocholine => sn-Glycerol 3-phosphate + Choline. sn-Glycero-3-phosphocholine + H2O <=> Choline + sn-Glycerol 3-phosphate (R01030, EC 3.1.4.46). Catalysed by glycerophosphoryl diester phosphodiesterase: ugpQ_1 (NCTC12278_00587), ugpQ_2 (NCTC12278_00909).
sn-Glycerol 3-phosphate <=> Glycerone phosphate. sn-Glycerol 3-phosphate + NAD+ <=> Glycerone phosphate + NADH + H+ (R00842, EC 1.1.1.94). Catalysed by glycerol-3-phosphate dehydrogenase (NAD(P)+): gpsA (NCTC12278_01736).
1-Acyl-sn-glycerol 3-phosphate => Phosphatidate. Phosphatidate + CoA <=> 1-Acyl-sn-glycerol 3-phosphate + Acyl-CoA (R02241, EC 2.3.1.51). Catalysed by 1-acyl-sn-glycerol-3-phosphate acyltransferase: plsC (NCTC12278_00572).
sn-Glycerol 3-phosphate <=> Glycerone phosphate. sn-Glycerol 3-phosphate + NADP+ <=> Glycerone phosphate + NADPH + H+ (R00844, EC 1.1.1.94). Catalysed by glycerol-3-phosphate dehydrogenase (NAD(P)+): gpsA.
sn-Glycerol 3-phosphate => 1-Acyl-sn-glycerol 3-phosphate. Acyl phosphate + sn-Glycerol 3-phosphate <=> 1-Acyl-sn-glycerol 3-phosphate + Orthophosphate (R12241, EC 2.3.1.275). Catalysed by acyl phosphate:glycerol-3-phosphate acyltransferase: plsY (NCTC12278_00826).
sn-Glycero-3-phosphoethanolamine => Ethanolamine + sn-Glycerol 3-phosphate. sn-Glycero-3-phosphoethanolamine + H2O <=> Ethanolamine + sn-Glycerol 3-phosphate (R01470, EC 3.1.4.46). Catalysed by glycerophosphoryl diester phosphodiesterase: ugpQ_1, ugpQ_2.
CDP-diacylglycerol => Phosphatidylglycerophosphate. CDP-diacylglycerol + sn-Glycerol 3-phosphate <=> CMP + Phosphatidylglycerophosphate (R01801, EC 2.7.8.5). Catalysed by CDP-diacylglycerol---glycerol-3-phosphate 3-phosphatidyltransferase: pgsA (NCTC12278_01904).
Phosphatidylglycerol => Cardiolipin. 2 Phosphatidylglycerol <=> Cardiolipin + Glycerol (R07390, EC 2.7.8.-). Catalysed by cardiolipin synthase A/B: cls_1 (NCTC12278_00698), cls_2 (NCTC12278_00946).

Modules complete in this genome
Phosphatidylethanolamine (PE) biosynthesis, PA => PS => PE (M00093)
